Pathway: Amino sugar and nucleotide sugar metabolism - Pistricoccus aurantiacus
KEGG pathway paur00520
Organism: Pistricoccus aurantiacus (Prokaryotes > Bacteria > other Gammaproteobacteria > Pistricoccus)
Genes are placed on KEGG's reference pathway by orthology. The organism may not use every step.
Class: Metabolism > Glycan biosynthesis and metabolism

[UDP-MurNAc biosynthesis, Fru-6P => UDP-MurNAc (module M00995, complete in this genome)]
1. D-Fructose 6-phosphate => D-Glucosamine 6-phosphate. L-Glutamine + D-Fructose 6-phosphate <=> L-Glutamate + D-Glucosamine 6-phosphate (R00768, EC 2.6.1.16). Catalysed by glutamine---fructose-6-phosphate transaminase (isomerizing): glmS (FGL86_04075).
2. D-Glucosamine 6-phosphate <=> alpha-D-Glucosamine 1-phosphate. alpha-D-Glucosamine 1-phosphate <=> D-Glucosamine 6-phosphate (R02060, EC 5.4.2.10). Catalysed by phosphoglucosamine mutase: glmM (FGL86_05350).
3. alpha-D-Glucosamine 1-phosphate => N-Acetyl-alpha-D-glucosamine 1-phosphate. Acetyl-CoA + alpha-D-Glucosamine 1-phosphate <=> CoA + N-Acetyl-alpha-D-glucosamine 1-phosphate (R05332, EC 2.3.1.157). Catalysed by bifunctional UDP-N-acetylglucosamine pyrophosphorylase / glucosamine-1-phosphate N-acetyltransferase: glmU (FGL86_04080).
4. N-Acetyl-alpha-D-glucosamine 1-phosphate => UDP-N-acetyl-alpha-D-glucosamine. UTP + N-Acetyl-alpha-D-glucosamine 1-phosphate <=> Diphosphate + UDP-N-acetyl-alpha-D-glucosamine (R00416, EC 2.7.7.23). Catalysed by bifunctional UDP-N-acetylglucosamine pyrophosphorylase / glucosamine-1-phosphate N-acetyltransferase: glmU.
5. UDP-N-acetyl-alpha-D-glucosamine => UDP-N-acetyl-3-(1-carboxyvinyl)-D-glucosamine. Phosphoenolpyruvate + UDP-N-acetyl-alpha-D-glucosamine <=> UDP-N-acetyl-3-(1-carboxyvinyl)-D-glucosamine + Orthophosphate (R00660, EC 2.5.1.7). Catalysed by UDP-N-acetylglucosamine 1-carboxyvinyltransferase: murA (FGL86_14725).
6. UDP-N-acetyl-3-(1-carboxyvinyl)-D-glucosamine => UDP-N-acetylmuramate. UDP-N-acetylmuramate + NAD+ <=> UDP-N-acetyl-3-(1-carboxyvinyl)-D-glucosamine + NADH + H+ (R03191, EC 1.3.1.98). Catalysed by UDP-N-acetylmuramate dehydrogenase: murB (FGL86_14470). Alternatively: UDP-N-acetylmuramate + NADP+ <=> UDP-N-acetyl-3-(1-carboxyvinyl)-D-glucosamine + NADPH + H+ (R03192, EC 1.3.1.98). Catalysed by UDP-N-acetylmuramate dehydrogenase: murB.

[UDP-MurNAc biosynthesis, anhMurNAc => UDP-MurNAc (module M00996, complete in this genome)]
1. 1,6-Anhydro-N-acetyl-beta-muramate => N-Acetylmuramic acid 6-phosphate. ATP + 1,6-Anhydro-N-acetyl-beta-muramate + H2O <=> ADP + N-Acetylmuramic acid 6-phosphate (R12755, EC 2.7.1.170). Catalysed by anhydro-N-acetylmuramic acid kinase: FGL86_05510.
2. N-Acetylmuramic acid 6-phosphate => N-Acetylmuramate. N-Acetylmuramic acid 6-phosphate + H2O <=> N-Acetylmuramate + Orthophosphate (R11785, EC 3.1.3.105). Catalysed by N-acetyl-D-muramate 6-phosphate phosphatase: FGL86_13305.
3. N-Acetylmuramate => N-Acetylmuramic acid alpha-1-phosphate. N-Acetylmuramate + ATP <=> N-Acetylmuramic acid alpha-1-phosphate + ADP (R11024, EC 2.7.1.221). Catalysed by N-acetylmuramate 1-kinase: FGL86_08390.
4. N-Acetylmuramic acid alpha-1-phosphate => UDP-N-acetylmuramate. N-Acetylmuramic acid alpha-1-phosphate + UTP <=> UDP-N-acetylmuramate + Diphosphate (R11025, EC 2.7.7.99). Catalysed by N-acetyl-alpha-D-muramate 1-phosphate uridylyltransferase: FGL86_08385.

[UDP-Glc biosynthesis, Glc => UDP-Glc (module M00549, complete in this genome)]
1. alpha-D-Glucose => alpha-D-Glucose 6-phosphate. ATP + alpha-D-Glucose <=> ADP + alpha-D-Glucose 6-phosphate (R01786, EC 2.7.1.2). Catalysed by glucokinase: glk (FGL86_17520).
2. alpha-D-Glucose 6-phosphate <=> D-Glucose 1-phosphate. D-Glucose 1-phosphate <=> alpha-D-Glucose 6-phosphate (R00959, EC 5.4.2.2). Catalysed by phosphomannomutase / phosphoglucomutase: FGL86_06470.
3. D-Glucose 1-phosphate <=> UDP-glucose. UTP + D-Glucose 1-phosphate <=> Diphosphate + UDP-glucose (R00289, EC 2.7.7.9). Catalysed by UTP--glucose-1-phosphate uridylyltransferase: galU (FGL86_13325).

[GDP-Man biosynthesis, Fru-6P => GDP-Man (module M01000, complete in this genome)]
1. D-Fructose 6-phosphate <=> D-Mannose 6-phosphate. D-Mannose 6-phosphate <=> D-Fructose 6-phosphate (R00772, EC 5.3.1.8). Catalysed by mannose-1-phosphate guanylyltransferase / mannose-6-phosphate isomerase: FGL86_08960.
2. D-Mannose 6-phosphate <=> D-Mannose 1-phosphate (R01818, EC 5.4.2.8). Catalysed by phosphomannomutase / phosphoglucomutase: FGL86_06470.
3. D-Mannose 1-phosphate <=> GDP-mannose. GTP + D-Mannose 1-phosphate <=> Diphosphate + GDP-mannose (R00885, EC 2.7.7.13). Catalysed by mannose-1-phosphate guanylyltransferase / mannose-6-phosphate isomerase: FGL86_08960.

[UDP-GlcA/GalA biosynthesis, UDP-Glc => UDP-GlcA => UDP-GalA (module M00999, complete in this genome)]
1. UDP-glucose => UDP-glucuronate. UDP-glucose + H2O + 2 NAD+ <=> UDP-glucuronate + 2 NADH + 2 H+ (R00286, EC 1.1.1.22). Catalysed by UDPglucose 6-dehydrogenase: FGL86_13330, FGL86_13795.
2. UDP-glucuronate <=> UDP-D-galacturonate (R01385, EC 5.1.3.6). Catalysed by UDP-glucuronate 4-epimerase: FGL86_13800.

[Further reactions]
* UDP-glucose <=> UDP-alpha-D-galactose (R00291, EC 5.1.3.2). Catalysed by UDP-glucose 4-epimerase: FGL86_09585, galE (FGL86_11260).
* UDP-N-acetyl-alpha-D-glucosamine <=> UDP-N-acetyl-D-galactosamine (R00418, EC 5.1.3.7). Catalysed by UDP-N-acetylglucosamine/UDP-N-acetyl-alpha-D-glucosaminouronate 4-epimerase: tviC (FGL86_13835).
* UDP-N-acetyl-alpha-D-glucosamine <=> UDP-N-acetyl-D-mannosamine (R00420, EC 5.1.3.14). Catalysed by UDP-N-acetylglucosamine 2-epimerase (non-hydrolysing): FGL86_11180.
* N-Acetyl-D-glucosamine => N-Acetyl-alpha-D-glucosamine 1-phosphate. N-Acetyl-D-glucosamine + ATP <=> N-Acetyl-alpha-D-glucosamine 1-phosphate + ADP (R08968, EC 2.7.1.162, 2.7.1.-). Catalysed by N-acetylmuramate 1-kinase: FGL86_08390.
* Chitobiose => N-Acetyl-D-glucosamine. Chitobiose + H2O <=> 2 N-Acetyl-D-glucosamine (R00022, EC 3.2.1.52). Catalysed by beta-N-acetylhexosaminidase: nagZ (FGL86_12615).
* alpha-D-Glucose 6-phosphate <=> beta-D-Fructose 6-phosphate (R02740, EC 5.3.1.9). Catalysed by glucose-6-phosphate isomerase: FGL86_16515, FGL86_17525.
* alpha-D-Glucose 6-phosphate <=> D-Fructose 6-phosphate (R13199, EC 5.3.1.9). Catalysed by glucose-6-phosphate isomerase: FGL86_16515, FGL86_17525.
* D-Glucose 1-phosphate <=> CDP-glucose. CTP + D-Glucose 1-phosphate <=> Diphosphate + CDP-glucose (R00956, EC 2.7.7.33). Catalysed by glucose-1-phosphate cytidylyltransferase: rfbF (FGL86_11130).
* D-Fructose => D-Fructose 6-phosphate. ATP + D-Fructose <=> ADP + D-Fructose 6-phosphate (R00760, EC 2.7.1.4). Catalysed by fructokinase: FGL86_17530.

[Modules complete in this genome]
* UDP-Glc biosynthesis, Glc => UDP-Glc (M00549)
* UDP-GlcNAc biosynthesis, prokaryotes, Fru-6P => UDP-GlcNAc (M00909)
* UDP-MurNAc biosynthesis, Fru-6P => UDP-MurNAc (M00995)
* UDP-GlcA/GalA biosynthesis, UDP-Glc => UDP-GlcA => UDP-GalA (M00999)
* UDP-MurNAc biosynthesis, anhMurNAc => UDP-MurNAc (M00996)
* GDP-Man biosynthesis, Fru-6P => GDP-Man (M01000)
